A KEGG organism pathway
Organism: Nocardia yamanashiensis (Prokaryotes > Bacteria > Actinomycetota > Nocardia)
Projected from a reference pathway through KEGG orthologs, so not all of it need apply to this organism.

Reaction sequence 1 (genes listed for only part of it)
Step 1: Pyruvate => (R)-2-Methylmalate. Reaction R07399. No gene is listed for this step.
Step 2: (R)-2-Methylmalate <=> 2-Methylmaleate. (R)-2-Methylmalate <=> 2-Methylmaleate + H2O (R03896, EC 4.2.1.35). Catalysed by 3-isopropylmalate/(R)-2-methylmalate dehydratase large subunit: leuC (LTV02_00960); 3-isopropylmalate/(R)-2-methylmalate dehydratase small subunit: leuD (LTV02_00965).
Step 3: 2-Methylmaleate <=> D-erythro-3-Methylmalate. 2-Methylmaleate + H2O <=> D-erythro-3-Methylmalate (R03898, EC 4.2.1.35). Catalysed by 3-isopropylmalate/(R)-2-methylmalate dehydratase large subunit: leuC; 3-isopropylmalate/(R)-2-methylmalate dehydratase small subunit: leuD.
Step 4: D-erythro-3-Methylmalate <=> 2-Oxobutanoate. 2-Oxobutanoate + CO2 + NADH + H+ <=> D-erythro-3-Methylmalate + NAD+ (R00994, EC 1.1.1.85). Catalysed by 3-isopropylmalate dehydrogenase: LTV02_35325, LTV02_00920.

Further reactions
- Pyruvate => (S)-2-Acetolactate. (S)-2-Acetolactate + CO2 <=> 2 Pyruvate (R00226, EC 2.2.1.6). Catalysed by acetolactate synthase I/II/III large subunit: LTV02_00730, LTV02_17095, LTV02_32560; acetolactate synthase I/III small subunit: ilvN (LTV02_00735).
- Itaconate <=> Itaconyl-CoA. ATP + Itaconate + CoA <=> ADP + Orthophosphate + Itaconyl-CoA (R02404, EC 6.2.1.5). Catalysed by succinyl-CoA synthetase alpha subunit: sucD (LTV02_23325); succinyl-CoA synthetase beta subunit: sucC (LTV02_23330).

The pathway described above: C5-Branched dibasic acid metabolism - Nocardia yamanashiensis
KEGG pathway nya00660
Class: Metabolism > Carbohydrate metabolism
